Organism: Mus musculus (translated from human by orthology)

Regulation collected from pathway and interaction resources:
Cdc42 (Cell division control protein 42 homolog) activates [this gene product] [ACSN, HINT, InnateDB, Lit-BM-17, SPIKE, Wang; PMID 10461188, 10559936, 10613909, 10934474, 11248548, 11340065, 11413130, 11950587, 15003621, 15020669, 18719708, 11157984, 10866202, 15824104, 20936779]
Rac2 activates [this gene product] [ACSN, HINT, Lit-BM-17, Wang; PMID 10023776, 11152757, 11728826, 12480336, 16212495, 8805275, 8910277, 9744077, 11478794, 11862216, 25301945]
[this gene product] ([this gene product]) activates [this gene product] [HPRD, HPRD-phos, Kinexus, PhosphoSite, SIGNOR, iPTMnet, phosphoELM; PMID 11278486, 16204230]
Nck1 (SH2/SH3 adapter protein Nck1) activates [this gene product] [HPRD, InnateDB, Wang; PMID 11278553]
Rac2 (Ras-related C3 botulinum toxin substrate 2) activates [this gene product] [SPIKE, Wang; PMID 20960100]
Signalling regulators without a cited paper, each activates [this gene product]: Gng12, Nck2, Rac3 [Wang]
Signalling regulators without a cited paper, each acts on [this gene product]: Map3k1 [PhosphoPoint]
Jun (Transcription factor Jun) induces transcription of [this gene product] [ExTRI, NTNU.Curated; PMID 17182846, 23818969]
Phosphorylation at Ser50 by [this gene product] [PhosphoSite]
Phosphorylation at Ser139 by [this gene product] [HPRD, KEA, phosphoELM; PMID 11278486, 16204230]
Phosphorylation at Ser154 by [this gene product] [HPRD, KEA, PhosphoSite, SIGNOR; PMID 11278486, 16204230]
Phosphorylation at Ser177 by [this gene product] [HPRD, PhosphoSite, phosphoELM]
Phosphorylation at Thr421 by [this gene product] [HPRD, KEA, phosphoELM; PMID 11278486, 16204230]
Phosphorylation at Thr436 by [this gene product] [HPRD, PhosphoSite; PMID 11278486, 16204230]

Target: Pak3
Identifier: Q61036
Protein name: Serine/threonine-protein kinase PAK 3